Organism: Hortaea werneckii EXF-2000. Proteins placed by automatic annotation (unreviewed entries).

Sub-pathway: AMP from IMP
Step 1 of 2: adenylosuccinate synthase (EC 6.3.4.4). Genes: BTJ68_13439 (A0A1Z5SUA3), BTJ68_04590 (A0A1Z5TG04)
  IMP + L-aspartate + GTP = N(6)-(1,2-dicarboxyethyl)-AMP + GDP + phosphate + 2 H(+) [RHEA:15753]
Step 2 of 2: adenylosuccinate lyase (EC 4.3.2.2). Genes: BTJ68_07085 (A0A1Z5TB51)
  N(6)-(1,2-dicarboxyethyl)-AMP = fumarate + AMP [RHEA:16853]
  (2S)-2-[5-amino-1-(5-phospho-beta-D-ribosyl)imidazole-4-carboxamido]succinate = 5-amino-1-(5-phospho-beta-D-ribosyl)imidazole-4-carboxamide + fumarate [RHEA:23920]
Step 2 of 2: adenylosuccinate lyase (EC 4.3.2.2). Genes: BTJ68_12195 (A0A1Z5SX46)
  (2S)-2-[5-amino-1-(5-phospho-beta-D-ribosyl)imidazole-4-carboxamido]succinate = 5-amino-1-(5-phospho-beta-D-ribosyl)imidazole-4-carboxamide + fumarate [RHEA:23920]
  N(6)-(1,2-dicarboxyethyl)-AMP = fumarate + AMP [RHEA:16853]

Pathway: AMP biosynthesis via de novo pathway (purine metabolism) in Hortaea werneckii EXF-2000.
